NADH dehydrogenase in Aphanizomenon flos-aquae DEX188

Genome GCA_017346855.1 (Cyanobacteriota); 14 of 15 orthologous groups present.

- NuoB, NADH:ubiquinone oxidoreductase 20 kD subunit (chain B) or related Fe-S oxidoreductase (COG0377; EC 7.1.1.2): HEQ12_05855 (QSV66523.1, 245 aa)
  a ubiquinone + NADH + 5 H(+)(in) = a ubiquinol + NAD(+) + 4 H(+)(out)
- NuoD, NADH:ubiquinone oxidoreductase 49 kD subunit (chain D) (COG0649; EC 7.1.1.2): HEQ12_02980 (QSV66022.1, 394 aa)
  a ubiquinone + NADH + 5 H(+)(in) = a ubiquinol + NAD(+) + 4 H(+)(out)
- NuoK, NADH:ubiquinone oxidoreductase subunit 11 or 4L (chain K) (COG0713; EC 7.1.1.2): HEQ12_11690 (QSV67518.1, 101 aa)
  a ubiquinone + NADH + 5 H(+)(in) = a ubiquinol + NAD(+) + 4 H(+)(out)
- NuoA, NADH:ubiquinone oxidoreductase subunit 3 (chain A) (COG0838; EC 7.1.1.2): HEQ12_05860 (QSV66524.1, 120 aa)
  a ubiquinone + NADH + 5 H(+)(in) = a ubiquinol + NAD(+) + 4 H(+)(out)
- NuoJ, NADH:ubiquinone oxidoreductase subunit 6 (chain J) (COG0839; EC 7.1.1.2): HEQ12_11695 (QSV67519.1, 203 aa)
  a ubiquinone + NADH + 5 H(+)(in) = a ubiquinol + NAD(+) + 4 H(+)(out)
- NuoC, NADH:ubiquinone oxidoreductase 27 kD subunit (chain C) (COG0852; EC 7.1.1.2): HEQ12_05850 (QSV66522.1, 175 aa)
  a ubiquinone + NADH + 5 H(+)(in) = a ubiquinol + NAD(+) + 4 H(+)(out)
- NuoH, NADH:ubiquinone oxidoreductase subunit 1 (chain H) (COG1005; EC 7.1.1.2): HEQ12_11705 (QSV67521.1, 372 aa)
  a ubiquinone + NADH + 5 H(+)(in) = a ubiquinol + NAD(+) + 4 H(+)(out)
- NuoN, NADH:ubiquinone oxidoreductase subunit 2 (chain N) (COG1007; EC 7.1.1.2): HEQ12_10170 (QSV67264.1, 513 aa)
  a ubiquinone + NADH + 5 H(+)(in) = a ubiquinol + NAD(+) + 4 H(+)(out)
- NuoM, NADH:ubiquinone oxidoreductase subunit 4 (chain M) (COG1008; EC 7.1.1.2): HEQ12_05070 (QSV69113.1, 524 aa), HEQ12_06870 (QSV66706.1, 534 aa), HEQ12_16710 (QSV68385.1, 502 aa), HEQ12_18855 (QSV68753.1, 502 aa), HEQ12_19460 (QSV68854.1, 562 aa)
  a ubiquinone + NADH + 5 H(+)(in) = a ubiquinol + NAD(+) + 4 H(+)(out)
- NuoL, Membrane H+-translocase/NADH:ubiquinone oxidoreductase subunit 5 (chain L)/Multisubunit Na+/H+ antiporter, MnhA subunit (COG1009; EC 7.1.1.2): HEQ12_15365 (QSV68157.1, 692 aa), HEQ12_16705 (QSV68384.1, 619 aa), HEQ12_18860 (QSV68754.1, 618 aa)
  a ubiquinone + NADH + 5 H(+)(in) = a ubiquinol + NAD(+) + 4 H(+)(out)
- NuoG, NADH dehydrogenase/NADH:ubiquinone oxidoreductase 75 kD subunit (chain G) (COG1034; EC 7.1.1.2): HEQ12_10775 (QSV67367.1, 238 aa)
  a ubiquinone + NADH + 5 H(+)(in) = a ubiquinol + NAD(+) + 4 H(+)(out)
- NuoI, Formate hydrogenlyase subunit 6/NADH:ubiquinone oxidoreductase 23 kD subunit (chain I) (COG1143; EC 7.1.1.2): HEQ12_05550 (QSV66468.1, 75 aa), HEQ12_09175 (QSV67097.1, 134 aa), HEQ12_09415 (QSV67141.1, 114 aa), HEQ12_11700 (QSV67520.1, 194 aa), HEQ12_13445 (QSV67821.1, 97 aa)
  a ubiquinone + NADH + 5 H(+)(in) = a ubiquinol + NAD(+) + 4 H(+)(out)
- NuoF, NADH:ubiquinone oxidoreductase, NADH-binding 51 kD subunit (chain F) (COG1894; EC 7.1.1.2): HEQ12_10770 (QSV67366.1, 534 aa)
  a ubiquinone + NADH + 5 H(+)(in) = a ubiquinol + NAD(+) + 4 H(+)(out)
- NuoE, NADH:ubiquinone oxidoreductase 24 kD subunit (chain E) (COG1905; EC 7.1.1.2): HEQ12_09370 (QSV67132.1, 179 aa), HEQ12_10765 (QSV67365.1, 170 aa), HEQ12_15845 (QSV68238.1, 222 aa)
  a ubiquinone + NADH + 5 H(+)(in) = a ubiquinol + NAD(+) + 4 H(+)(out)
Not found in this genome: NDUFA12 (COG3761)
